EMBL GEMs Sphingomonas panacis DCY99: Glycolysis / Gluconeogenesis
Organism: Sphingomonas panacis DCY99
20 reactions and 26 genes.
The model file names no subsystems; reactions are grouped by the subsystem or pathway that their identifiers have in BiGG, VMH, KEGG or MetaCyc, so a group may be only a fragment of its pathway.

1. Alcohol dehydrogenase (ethanol, NADP) (ALCD2y), EC 1.1.1.1, 1.1.1.184, 1.1.1.2
   Ethanol + Nicotinamide adenine dinucleotide phosphate <-> Acetaldehyde + H+ + Nicotinamide adenine dinucleotide phosphate - reduced  (cytosol)
   Genes: WP_069205289.1

2. Enolase (ENO), EC 4.2.1.11
   D-Glycerate 2-phosphate <-> H2O + Phosphoenolpyruvate  (cytosol)
   Genes: WP_069205340.1

3. Pyruvate kinase (PYK), EC 2.7.1.40
   ADP + H+ + Phosphoenolpyruvate -> ATP + Pyruvate  (cytosol)
   Genes: WP_069203542.1 or WP_069207326.1

4. Pyruvate-ferredoxin oxidoreductase (POR_syn), EC 1.2.7.1, 1.2.7.11
   Coenzyme A + Pyruvate + 2 Oxidized ferredoxin -> Acetyl-CoA + CO2 + H+ + 2 Reduced ferredoxin  (cytosol)

5. Fructose-bisphosphate aldolase (FBA), EC 4.1.2.13
   D-Fructose 1,6-bisphosphate <-> Dihydroxyacetone phosphate + Glyceraldehyde 3-phosphate  (cytosol)
   Genes: WP_069206709.1

6. Triose-phosphate isomerase (TPI), EC 5.3.1.1
   Dihydroxyacetone phosphate <-> Glyceraldehyde 3-phosphate  (cytosol)
   Genes: WP_069206601.1 or WP_069206711.1

7. Glyceraldehyde-3-phosphate dehydrogenase (GAPD), EC 1.2.1.59
   Glyceraldehyde 3-phosphate + Nicotinamide adenine dinucleotide + Phosphate <-> 3-Phospho-D-glyceroyl phosphate + H+ + Nicotinamide adenine dinucleotide - reduced  (cytosol)
   Genes: WP_069206712.1

8. Phosphoglycerate kinase (PGK), EC 2.7.2.3
   3-Phospho-D-glycerate + ATP <-> 3-Phospho-D-glyceroyl phosphate + ADP  (cytosol)
   Genes: WP_069206711.1

9. Fructose-bisphosphatase (FBP), EC 3.1.3.11
   D-Fructose 1,6-bisphosphate + H2O -> D-Fructose 6-phosphate + Phosphate  (cytosol)
   Genes: WP_069206672.1 or WP_069206718.1

10. Glucose 6 phosphate isomerase (G6PI3), EC 5.3.1.9
   Beta D glucose 6 phosphate <-> D-Fructose 6-phosphate  (cytosol)
   Genes: WP_069203389.1

11. Glucose-6-phosphate isomerase (PGI), EC 5.3.1.9
   D-Glucose 6-phosphate <-> D-Fructose 6-phosphate  (cytosol)
   Genes: WP_069203389.1

12. Hexokinase (D-glucose:ATP) (HEX1), EC 2.7.1.2
   ATP + D-Glucose -> ADP + D-Glucose 6-phosphate + H+  (cytosol)
   Genes: WP_069203918.1 or WP_069205514.1 or WP_069207327.1

13. PEPCK re (PEPCK_re), EC 4.1.1.32
   GTP + Oxaloacetate -> CO2 + GDP + Phosphoenolpyruvate  (cytosol)
   Genes: WP_069205508.1

14. Phosphoglycerate mutase (PGM), EC 5.4.2.12
   D-Glycerate 2-phosphate <-> 3-Phospho-D-glycerate  (cytosol)
   Genes: WP_069203206.1 or WP_069204234.1 or WP_069204403.1 or WP_069206220.1

15. 1,4-alpha-glucan branching enzyme (glycogen -> bglycogen) (GLBRAN2), EC 2.4.1.18
   Glycogen -> Branching glycogen  (cytosol)
   Genes: WP_069204501.1

16. Glycogen phosphorylase (GLCP2), EC 2.4.1.1
   Branching glycogen + Phosphate -> D-Glucose 1-phosphate  (cytosol)
   Genes: WP_069204500.1

17. Glucose-1-phosphate adenylyltransferase (GLGC), EC 2.7.7.27
   ATP + D-Glucose 1-phosphate + H+ -> ADPglucose + Diphosphate  (cytosol)
   Genes: WP_069204618.1 or WP_083224569.1

18. Glycogen synthase (ADPGlc) (GLCS1), EC 2.4.1.21
   ADPglucose -> ADP + Glycogen + H+  (cytosol)
   Genes: WP_069204503.1 or WP_069204781.1

19. Glycogen phosphorylase (GLCP)
   Glycogen + Phosphate -> D-Glucose 1-phosphate  (cytosol)
   Genes: WP_069204500.1

20. Glycogen debranching enzyme (bglycogen -> glycogen) (GLDBRAN2), EC 2.4.1.18
   Branching glycogen -> Glycogen  (cytosol)
   Genes: WP_069205299.1

Genes: WP_069205289.1, WP_069205340.1, WP_069206709.1, WP_069206672.1, WP_069206718.1, WP_069203389.1, WP_069206712.1, WP_069204501.1, WP_069204500.1, WP_069204503.1, WP_069204781.1, WP_069205299.1, WP_069204618.1, WP_083224569.1, WP_069203918.1, WP_069205514.1, WP_069207327.1, WP_069205508.1, WP_069206711.1, WP_069203206.1, WP_069204234.1, WP_069204403.1, WP_069206220.1, WP_069203542.1, WP_069207326.1, WP_069206601.1